One subsystem of EMBL GEMs Ensifer adhaerens Casida A, a genome-scale metabolic model of Ensifer adhaerens Casida A: 16 reactions and 15 genes.
The model file names no subsystems; reactions are grouped by the subsystem or pathway that their identifiers have in BiGG, VMH, KEGG or MetaCyc, so a group may be only a fragment of its pathway.

reaction | equation | compartment | EC | gene rule | PMID
3-deoxy -D-manno-octulosonic -acid 8-phosphate synthase | D-Arabinose 5-phosphate + H2O + Phosphoenolpyruvate → 3-Deoxy-D-manno-octulosonate 8-phosphate + Phosphate | cytosol | 2.5.1.55 | kdsA [WP_034795847_1] | -
3-deoxy-manno-octulosonate-8-phosphatase | H2O + 3-Deoxy-D-manno-octulosonate 8-phosphate → 3-Deoxy-D-manno-2-octulosonate + Phosphate | cytosol | 3.1.3.45 | WP_034800614.1 | -
3-deoxy-manno-octulosonate cytidylyltransferase | CTP + 3-Deoxy-D-manno-2-octulosonate → CMP-3-deoxy-D-manno-octulosonate + Diphosphate | cytosol | 2.7.7.38 | FA04_RS18680 [WP_034804784_1] | -
3-deoxy-D-manno-octulosonic acid transferase | CMP-3-deoxy-D-manno-octulosonate + 2,3,2'3'-Tetrakis(beta-hydroxymyristoyl)-D-glucosaminyl-1,6-beta-D-glucosamine 1,4'-bisphosphate → CMP + H+ + KDO-lipid IV(A) | cytosol | 2.4.99.12 | waaA [WP_034800999_1] | -
3-deoxy-D-manno-octulosonic acid transferase | CMP-3-deoxy-D-manno-octulosonate + KDO-lipid IV(A) → CMP + H+ + KDO(2)-lipid IV(A) | cytosol | 2.4.99.13 | waaA [WP_034800999_1] | -
Endotoxin Synthesis (lauroyl transferase) | Dodecanoyl-ACP (n-C12:0ACP) + KDO(2)-lipid IV(A) → Acyl carrier protein + KDO(2)-lipid IV(A) with laurate | cytosol | 2.3.1.241 | FA04_RS08685 [WP_034788563_1] | -
UDP-N-acetylglucosamine acyltransferase | (R)-3-Hydroxytetradecanoyl-[acyl-carrier protein] + UDP-N-acetyl-D-glucosamine ⇌ Acyl carrier protein + UDP-3-O-(3-hydroxytetradecanoyl)-N-acetylglucosamine | cytosol | 2.3.1.129 | lpxA [WP_034796694_1] or (FA04_RS04345 [WP_003531676_1] and lpxA [WP_034796694_1]) | -
UDP-3-O-acetylglucosamine deacetylase | H2O + UDP-3-O-(3-hydroxytetradecanoyl)-N-acetylglucosamine → Acetate + UDP-3-O-(3-hydroxytetradecanoyl)-D-glucosamine | cytosol | 3.5.1.108 | lpxC [WP_034792502_1] | -
UDP-3-O-(3-hydroxymyristoyl)glucosamine acyltransferase | (R)-3-Hydroxytetradecanoyl-[acyl-carrier protein] + UDP-3-O-(3-hydroxytetradecanoyl)-D-glucosamine → Acyl carrier protein + H+ + UDP-2,3-bis(3-hydroxytetradecanoyl)glucosamine | cytosol | 2.3.1.191 | lpxD [WP_034796696_1] | -
Lipid A disaccaride synthase | 2,3-Bis(3-hydroxytetradecanoyl)-beta-D-glucosaminyl 1-phosphate + UDP-2,3-bis(3-hydroxytetradecanoyl)glucosamine → H+ + Lipid A Disaccharide + UDP | cytosol | 2.4.1.182 | lpxB [WP_034796692_1] | -
Tetraacyldisaccharide 4'kinase | ATP + Lipid A Disaccharide → ADP + H+ + 2,3,2'3'-Tetrakis(beta-hydroxymyristoyl)-D-glucosaminyl-1,6-beta-D-glucosamine 1,4'-bisphosphate | cytosol | 2.7.1.130 | lpxK [WP_034801004_1] | -
UDP-sugar hydrolase | H2O + UDP-2,3-bis(3-hydroxytetradecanoyl)glucosamine → 2 H+ + 2,3-Bis(3-hydroxytetradecanoyl)-beta-D-glucosaminyl 1-phosphate + UMP | cytosol | 3.6.1.54 | FA04_RS07995 [WP_034795046_1] | -
Endotoxin Synthesis (myristoyl transferase) | KDO(2)-lipid IV(A) with laurate + Myristoyl-ACP (n-C14:0ACP) → Acyl carrier protein + KDO(2)-lipid (A) | cytosol | 2.3.1.243 | - | -
Lipid A transport via ABC system (periplasm) | ATP [cytosol] + H2O [cytosol] + KDO(2)-lipid (A) [cytosol] → ADP [cytosol] + H+ [cytosol] + Phosphate [cytosol] + KDO(2)-lipid (A) [periplasm] | several | - | FA04_RS19845 [WP_034787702_1] or FA04_RS18330 [WP_051659689_1] | -
Phosphoethanolamine transferase (c-C16:1) | KDO(2)-lipid (A) + Phosphatidylethanolamine (dihexadec-9enoyl, n-C16:1) → 1,2-Diacyl-sn-glycerol (dihexadec-9-enoyl, n-C16:1) + Phosphoethanolamine KDO(2)-lipid (A) | periplasm | - | FA04_RS22805 [WP_034799631_1] | -
Phosphoethanolamine lipid A transport via vector (periplasm to extracellular) | Phosphoethanolamine KDO(2)-lipid (A) [periplasm] → Phosphoethanolamine KDO(2)-lipid (A) [extracellular space] | several | - | - | -

Genes: FA04_RS08685, FA04_RS18680, WP_034800614.1, kdsA, FA04_RS19845, FA04_RS18330, lpxB, waaA, FA04_RS22805, lpxK, lpxD, lpxA, FA04_RS04345, lpxC, FA04_RS07995

Subsystem: Lipopolysaccharide Biosynthesis / Recycling